Arginine and proline metabolism in Naumovozyma dairenensis (strain ATCC 10597 / BCRC 20456 / CBS 421 / NBRC 0211 / NRRL Y-12639)
Subsystem of Path2Models BMID000000142066, a genome-scale metabolic model of Naumovozyma dairenensis (strain ATCC 10597 / BCRC 20456 / CBS 421 / NBRC 0211 / NRRL Y-12639). It holds 39 reactions and 27 genes.
The model assigns no subsystems; reactions are grouped by the KEGG pathway of their KEGG reaction, so a group may be only a fragment of its pathway. Arrows are two-way because the pipeline did not curate directions.

- L-argininium(1+) + fumarate(2-) <-> (N(omega)-L-arginino)succinate(1-) in the intracellular. 2-(Nomega-L-arginino)succinate arginine-lyase (fumarate-forming) (EC 4.3.2.1), encoded by ARG4 [NDAI_0G05940].
- H(+) + diphosphate(3-) + AMP + (N(omega)-L-arginino)succinate(1-) <-> L-citrulline zwitterion + ATP + L-aspartate(1-) in the intracellular. L-Citrulline:L-aspartate ligase (AMP-forming) (EC 6.3.4.5), encoded by ARG1 [NDAI_0G02980].
- H(+) + L-citrulline zwitterion + phosphate <-> L-ornithinium(1+) + carbamoyl phosphate(2-) in the intracellular. Carbamoyl-phosphate:L-ornithine carbamoyltransferase (EC 2.1.3.3), encoded by ARG3 [NDAI_0G05540].
- H2O + L-argininium(1+) <-> L-ornithinium(1+) + urea in the intracellular. L-Arginine amidinohydrolase (EC 3.5.3.1), encoded by CAR1 [NDAI_0E02530].
- L-ornithinium(1+) + N-acetyl-L-glutamate(2-) <-> N(2)-acetyl-L-ornithine zwitterion + L-glutamate in the intracellular. N2-Acetyl-L-ornithine:L-glutamate N-acetyltransferase (EC 2.3.1.35), encoded by ARG7 [NDAI_0G04610].
- H2O + N(2)-acetyl-L-ornithine zwitterion <-> L-ornithinium(1+) + acetate in the intracellular. N2-Acetyl-L-ornithine amidohydrolase (EC 3.5.1.14, 3.5.1.16), encoded by ARG7 [NDAI_0G04610].
- L-ornithinium(1+) + 2-oxoglutarate <-> L-glutamic 5-semialdehyde zwitterion + L-glutamate in the intracellular. L-Ornithine:2-oxo-acid aminotransferase (EC 2.6.1.13), encoded by CAR2 [NDAI_0J02700].
- H2O + L-glutamic 5-semialdehyde zwitterion + NAD(+) <-> 2 H(+) + NADH(2-) + L-glutamate in the intracellular. L-Glutamate 5-semialdehyde:NAD+ oxidoreductase (EC 1.5.1.12), encoded by PUT2 [NDAI_0C02190].
- H2O + NAD(+) + L-glutamate <-> H(+) + NADH(2-) + NH4(+) + 2-oxoglutarate in the intracellular. L-glutamate:NAD+ oxidoreductase (deaminating) (EC 1.4.1.2, 1.4.1.3, 1.4.1.4), encoded by GDH2 [NDAI_0H03750] or GDH3 [NDAI_0H02070] or GLT1 [NDAI_0A01860].
- H2O + NADP(+) + L-glutamate <-> H(+) + NH4(+) + 2-oxoglutarate + NADPH in the intracellular. L-Glutamate:NADP+ oxidoreductase (deaminating) (EC 1.4.1.13, 1.4.1.2, 1.4.1.3, 1.4.1.4), encoded by GDH3 [NDAI_0H02070] or GLT1 [NDAI_0A01860] or GDH2 [NDAI_0H03750].
- 2-oxoglutarate + 4-hydroxy-L-glutamate(1-) <-> L-glutamate + D-4-hydroxy-2-oxoglutarate in the intracellular. L-erythro-4-hydroxyglutamate:2-oxoglutarate aminotransferase (EC 2.6.1.1, 2.6.1.23), encoded by AAT2 [NDAI_0E01910] or NDAI0K02720 [NDAI_0K02720].
- 4-hydroxy-L-glutamate(1-) + oxaloacetate <-> D-4-hydroxy-2-oxoglutarate + D-aspartate(1-) in the intracellular. D-Aspartate:2-oxoglutarate aminotransferase (EC 2.6.1.21), encoded by AAT2 [NDAI_0E01910] or NDAI0K02720 [NDAI_0K02720].
- H(+) + L-glutamine zwitterion + ADP + phosphate <-> NH4(+) + ATP + L-glutamate in the intracellular. L-Glutamate:ammonia ligase (ADP-forming) (EC 6.3.1.2), encoded by GLN1 [NDAI_0A01290].
- 2 H2O + (S)-1-pyrroline-5-carboxylate + NAD(+) <-> H(+) + NADH(2-) + L-glutamate in the intracellular. (S)-1-pyrroline-5-carboxylate:NAD+ oxidoreductase (EC 1.5.1.-, 1.5.1.12), encoded by PUT2 [NDAI_0C02190].
- 2 H2O + (S)-1-pyrroline-5-carboxylate + NADP(+) <-> H(+) + NADPH + L-glutamate in the intracellular. (S)-1-pyrroline-5-carboxylate:NADP+ oxidoreductase (EC 1.5.1.12), encoded by PUT2 [NDAI_0C02190].
- H(+) + CoA + N-acetyl-L-glutamate(2-) <-> acetyl-CoA(4-) + L-glutamate in the intracellular. acetyl-CoA:L-glutamate N-acetyltransferase (EC 2.1.4.1, 2.3.1.1), encoded by ARG7 [NDAI_0G04610] or ARG2 [NDAI_0G05660].
- ATP + L-glutamate <-> L-gamma-glutamyl phosphate(2-) + ADP in the intracellular. ATP:L-glutamate 5-phosphotransferase (EC 2.7.2.11), encoded by PRO1 [NDAI_0C04120].
- H(+) + L-gamma-glutamyl phosphate(2-) + NADPH <-> L-glutamic 5-semialdehyde zwitterion + NADP(+) + phosphate in the intracellular. L-glutamate-5-semialdehyde:NADP+ 5-oxidoreductase (phosphorylating) (EC 1.2.1.41), encoded by PRO2 [NDAI_0A08630].
- H(+) + N-acetyl-L-gamma-glutamyl phosphate(3-) + NADPH <-> 2-acetamido-5-oxopentanoate + NADP(+) + phosphate in the intracellular. N-acetyl-L-glutamate-5-semialdehyde:NADP+ 5-oxidoreductase (phosphrylating) (EC 1.2.1.38), encoded by ARG56 [NDAI_0E04870].
- 2 H(+) + (S)-1-pyrroline-5-carboxylate + NADPH <-> L-proline + NADP(+) in the intracellular. L-Proline:NADP+ 5-oxidoreductase (EC 1.5.1.2), encoded by PRO3 [NDAI_0J00510] or NDAI0H01650 [NDAI_0H01650].
- H(+) + H(+) + NADPH + 1-pyrroline-3-hydroxy-5-carboxylate <-> NADP(+) + trans-4-hydroxy-L-proline zwitterion in the intracellular. trans-4-Hydroxy-L-proline:NADP+ 5-oxidoreductase (EC 1.5.1.12, 1.5.1.2), encoded by PRO3 [NDAI_0J00510].
- H(+) + H(+) + NADH(2-) + 1-pyrroline-3-hydroxy-5-carboxylate <-> NAD(+) + trans-4-hydroxy-L-proline zwitterion in the intracellular. trans-4-Hydroxy-L-proline:NAD+ 5-oxidoreductase (EC 1.5.1.12, 1.5.1.2), encoded by PRO3 [NDAI_0J00510].
- H(+) + FADH2 + 1-pyrroline-3-hydroxy-5-carboxylate <-> trans-4-hydroxy-L-proline zwitterion + FAD in the intracellular. trans-4-Hydroxy-L-proline:(acceptor) oxidoreductase (EC 1.5.-.-, 1.5.1.12, 1.5.99.8), encoded by PRO3 [NDAI_0J00510].
- H(+) + H(+) + NADH(2-) + (S)-1-pyrroline-5-carboxylate <-> L-proline + NAD(+) in the intracellular. L-Proline:NAD+ 5-oxidoreductase (EC 1.5.1.2, 1.5.99.8), encoded by PRO3 [NDAI_0J00510] or NDAI0H01650 [NDAI_0H01650].
- 2 H2O + NAD(+) + 1-pyrroline-3-hydroxy-5-carboxylate <-> H(+) + NADH(2-) + 4-hydroxy-L-glutamate(1-) in the intracellular. L-1-Pyrroline-3-hydroxy-5-carboxylate:NAD+ oxidoreductase (EC 1.5.1.-, 1.5.1.12), encoded by PUT2 [NDAI_0C02190].
- 2 H2O + NADP(+) + 1-pyrroline-3-hydroxy-5-carboxylate <-> H(+) + 4-hydroxy-L-glutamate(1-) + NADPH in the intracellular. L-1-Pyrroline-3-hydroxy-5-carboxylate:NADP+ oxidoreductase (EC 1.5.1.12), encoded by PUT2 [NDAI_0C02190].
- H2O + L-4-hydroxyglutamate semialdehyde + NAD(+) <-> 2 H(+) + NADH(2-) + 4-hydroxy-L-glutamate(1-) in the intracellular. L-erythro-4-Hydroxyglutamate:NAD+ oxidoreductase (EC 1.5.1.12, 1.5.99.8), encoded by PUT2 [NDAI_0C02190] or NDAI0H01650 [NDAI_0H01650].
- H2O + 4-ammoniobutanal + NAD(+) <-> 2 H(+) + NADH(2-) + 4-aminobutanoate in the intracellular. 4-aminobutanal:NAD+ 1-oxidoreductase (EC 1.2.1.-, 1.2.1.19, 1.2.1.3), encoded by ALD4 [NDAI_0A08890] or ALD6 [NDAI_0E02900] or ALD5 [NDAI_0E04930].
- H2O + 4-ammoniobutanal + NADP(+) <-> 2 H(+) + 4-aminobutanoate + NADPH in the intracellular. 4-Aminobutyraldehyde:NAD+ oxidoreductase (EC 1.2.1.3), encoded by ALD4 [NDAI_0A08890] or ALD6 [NDAI_0E02900] or ALD5 [NDAI_0E04930].
- 2 H(+) + NADH(2-) + 4-acetamidobutanoate <-> 4-acetamidobutanal + H2O + NAD(+) in the intracellular. N4-Acetylaminobutanal:NAD+ oxidoreductase (EC 1.2.1.3), encoded by ALD4 [NDAI_0A08890] or ALD6 [NDAI_0E02900] or ALD5 [NDAI_0E04930].
- H(+) + AH2 + (S)-1-pyrroline-5-carboxylate <-> L-proline + an oxidized electron acceptor in the intracellular. L-proline:(acceptor) oxidoreductase (EC 1.5.99.8), encoded by NDAI0H01650 [NDAI_0H01650] or PRO3 [NDAI_0J00510].
- H2O + L-glutamine zwitterion <-> NH4(+) + L-glutamate in the intracellular. L-Glutamine amidohydrolase (EC 1.4.1.13, 1.4.7.1, 3.5.1.2, 3.5.1.38, 4.3.3.6, 6.3.5.4, 6.3.5.5), encoded by GLN1 [NDAI_0A01290].
- H2O + 4-guanidiniumylbutanamide(1+) <-> 4-guanidinobutanoic acid zwitterion + NH4(+) in the intracellular. 4-Guanidinobutanamide amidohydrolase (EC 3.5.1.4), encoded by AMD2 [NDAI_0C05110].
- H(+) + creatinine + H2O <-> NH4(+) + N-methylhydantoin in the intracellular. Creatinine iminohydrolase (EC 3.5.4.1, 3.5.4.21), encoded by FCY1 [NDAI_0A05210].
- H(+) + L-ornithinium(1+) <-> putrescine + CO(2) in the intracellular. L-ornithine carboxy-lyase (putrescine-forming) (EC 4.1.1.17), encoded by SPE1 [NDAI_0D04570].
- H(+) + S-adenosyl-L-methionine <-> CO(2) + S-adenosylmethioninaminium in the intracellular. S-adenosyl-L-methionine carboxy-lyase [(5-deoxy-5-adenosyl)(3-aminopropyl)methylsulfonium-forming] (EC 4.1.1.50), encoded by SPE2 [NDAI_0K00700].
- H(+) + spermidine(3+) + 5'-S-methyl-5'-thioadenosine <-> putrescine + S-adenosylmethioninaminium in the intracellular. S-adenosylmethioninamine:putrescine 3-aminopropyltransferase (EC 2.5.1.16), encoded by SPE3 [NDAI_0A07920].
- H(+) + 5'-S-methyl-5'-thioadenosine + spermine(4+) <-> spermidine(3+) + S-adenosylmethioninaminium in the intracellular. S-adenosylmethioninamine:spermidine 3-aminopropyltransferase (EC 2.5.1.16, 2.5.1.22), encoded by SPE3 [NDAI_0A07920].
- ATP + N-acetyl-L-glutamate(2-) <-> N-acetyl-L-gamma-glutamyl phosphate(3-) + ADP in the intracellular. ATP:N-acetyl-L-glutamate 5-phosphotransferase (EC 2.7.2.8), encoded by ARG56 [NDAI_0E04870].